Target: HTR6
Organism: Homo sapiens
Evidence: text mining, prediction, high-throughput screens or automatic expansion of pathway diagrams; not curated as such by hand
Identifier: P50406
Protein name: 5-hydroxytryptamine receptor 6

Text-mined or predicted regulation:
- CDC42 (Cell division control protein 42 homolog) acts on HTR6 [REACH; PMID 28502042]
- INSR (Insulin receptor) acts on HTR6 [NetworKIN; PMID 17570479]
- E2F1 (Transcription factor E2F1) regulates transcription of HTR6 [PAZAR, DoRothEA confidence D; PMID 21310950]
- Phosphorylation at Tyr125 by INSR [KEA; PMID 17570479]
- Phosphorylation at Ser350 by CDC42 [REACH; PMID 28502042]